Pathway: Glycosphingolipid biosynthesis - ganglio series - Hydractinia symbiolongicarpus
KEGG pathway hsy00604
Organism: Hydractinia symbiolongicarpus (Eukaryotes > Animals > other Eumetazoa > Cnidarians)
Projected from a reference pathway through KEGG orthologs, so not all of it need apply to this organism.
Class: Metabolism > Glycan biosynthesis and metabolism

[Reactions]
* GM1 => GM2. GM1 + H2O <=> GM2 + D-Galactose (R06010, EC 3.2.1.23). Catalysed by beta-galactosidase: 130621687.
* GM2 => GM3. GM2 + H2O <=> GM3 + N-Acetyl-D-galactosamine (R06004, EC 3.2.1.52). Catalysed by hexosaminidase: 130628555, 130641719, 130657138.

[Other genes on the map]
* 130641958: MFS transporter, PAT family, solute carrier family 33 (acetyl-CoA transportor), member 1 [K03372; EC 2.3.1.-]
